A KEGG organism pathway
Organism: Aotus nancymaae (Ma's night monkey) (Eukaryotes > Animals > Mammals > Primates)
Projected from a reference pathway through KEGG orthologs, so not all of it need apply to this organism.

[Interactions and regulation (reference wiring, genes placed by orthology)]
- Key: -> activation, -| inhibition, => induced expression, =| repressed expression, --- binding, -+- dissociation, ..> indirect effect, -/- lost interaction, ... state change.
- TP53 -> SCO2 (indirect effect)
- SIRT6 -| MYC; HIF1A
- KIT group (KIT, MET, EGFR, ERBB2, NTRK1, NTRK3, PDGFRA, PDGFRB, FGFR1, FGFR2, FGFR3, FLT3, 135271862 [EGFR]) -> HRAS group (HRAS, KRAS, NRAS, 105730743 [NRAS]) (indirect effect)
- HRAS group -> RAF1
- RAF1 -> MAP2K1/MAP2K2 (phosphorylation)
- MAP2K1/MAP2K2 -> MAPK3/MAPK1 (phosphorylation)
- MAPK3/MAPK1 -> MYC (phosphorylation)
- MYC => GLS/GLS2; SLC1A5; 105727033 [SLC2A2]; SLC2A1; HK3 group (HK3, HK1, HKDC1, HK2); PGAM2 group (PGAM2, PGAM1, PGAM4, 105709249 [PGAM], 105730475 [PGAM], 110567339 [PGAM], 135268296 [PGAM], 135269399 [PGAM], 135274854 [PGAM]); PKM group (PKM, 105719698 [PK], 135270657 [PK], 135275220 [PK]); LDHAL6B group (LDHAL6B, LDHAL6A, LDHB, 105709042 [LDH], 105713845 [LDH], 105719995 [LDH], 105720198 [LDH], 105722312 [LDH], 105723070 [LDH], 105729388 [LDH], 110568838 [LDH], 135274167 [LDH])
- TP53 -/- SCO2
- TP53 -/- G6PD; SLC2A1/105727033 [SLC2A2]
- SIRT6 -/- MYC; HIF1A
- HIF1A => SLC2A1; HK3 group; PGAM2 group; LDHAL6B group; PKM group; PFKL group (PFKL, PFKM, PFKP, 105709464 [pfkA]); PDK1
- EGFR/135271862 [EGFR] -> PIK3CB group (PIK3CB, PIK3CA, PIK3CD, PIK3R3, PIK3R2, PIK3R1) (indirect effect)
- PIK3CB group -> AKT3/AKT2/AKT1 (indirect effect)
- AKT3/AKT2/AKT1 -> MTOR (indirect effect)
- MTOR -> HIF1A; SLC7A5 (indirect effect)
- ERBB2 -> PIK3CB group (indirect effect)
- MET -> PIK3CB group (indirect effect)
- TP53 -/- TIGAR; PTEN
- PDK1 -| PDHA1/PDHA2/PDHB

[Genes]
- 105709042: L-lactate dehydrogenase [K00016; EC 1.1.1.27]
- LDHAL6B (105710670): L-lactate dehydrogenase A-like 6B [K00016; EC 1.1.1.27]
- 105713845: L-lactate dehydrogenase [K00016; EC 1.1.1.27]
- LDHAL6A (105719994): L-lactate dehydrogenase A-like 6A [K00016; EC 1.1.1.27]
- 105719995: L-lactate dehydrogenase [K00016; EC 1.1.1.27]
- 105720198: L-lactate dehydrogenase [K00016; EC 1.1.1.27]
- LDHB (105720527): L-lactate dehydrogenase B chain [K00016; EC 1.1.1.27]
- 105722312: L-lactate dehydrogenase [K00016; EC 1.1.1.27]
- 105723070: L-lactate dehydrogenase [K00016; EC 1.1.1.27]
- 105729388: L-lactate dehydrogenase [K00016; EC 1.1.1.27]
- 110568838: L-lactate dehydrogenase [K00016; EC 1.1.1.27]
- 135274167: L-lactate dehydrogenase [K00016; EC 1.1.1.27]
- IDH1 (105712871): isocitrate dehydrogenase [K00031; EC 1.1.1.42]
- IDH2 (105724954): isocitrate dehydrogenase [K00031; EC 1.1.1.42]
- G6PD (105727269): glucose-6-phosphate 1-dehydrogenase [K00036; EC 1.1.1.49, 1.1.1.363]
- PDHA1 (105704715): pyruvate dehydrogenase E1 component subunit alpha, somatic form, mitochondrial [K00161; EC 1.2.4.1]
- PDHA2 (105706999): pyruvate dehydrogenase E1 component subunit alpha, testis-specific form, mitochondrial isoform X1 [K00161; EC 1.2.4.1]
- PDHB (105724314): pyruvate dehydrogenase E1 component subunit beta, mitochondrial [K00162; EC 1.2.4.1]
- HK3 (105707132): hexokinase-3 [K00844; EC 2.7.1.1]
- HK1 (105716673): hexokinase-1 isoform X2 [K00844; EC 2.7.1.1]
- HKDC1 (105716693): hexokinase HKDC1 isoform X1 [K00844; EC 2.7.1.1]
- HK2 (105717137): hexokinase-2 isoform X1 [K00844; EC 2.7.1.1]
- 105709464: 6-phosphofructokinase 1 [K00850; EC 2.7.1.11]
- PFKL (105711768): ATP-dependent 6-phosphofructokinase, liver type [K00850; EC 2.7.1.11]
- PFKM (105721881): ATP-dependent 6-phosphofructokinase, muscle type [K00850; EC 2.7.1.11]
- PFKP (105727206): ATP-dependent 6-phosphofructokinase, platelet type isoform X2 [K00850; EC 2.7.1.11]
- PKM (105716569): pyruvate kinase PKM isoform X1 [K00873; EC 2.7.1.40]
- 105719698: pyruvate kinase PKM-like [K00873; EC 2.7.1.40]
- 135270657: pyruvate kinase PKM-like [K00873; EC 2.7.1.40]
- 135275220: pyruvate kinase PKM-like [K00873; EC 2.7.1.40]
- PIK3CB (105716473): phosphatidylinositol 4,5-bisphosphate 3-kinase catalytic subunit beta isoform isoform X1 [K00922; EC 2.7.1.153]
- PIK3CA (105730820): phosphatidylinositol 4,5-bisphosphate 3-kinase catalytic subunit alpha isoform isoform X1 [K00922; EC 2.7.1.153]
- PIK3CD (105731758): phosphatidylinositol 4,5-bisphosphate 3-kinase catalytic subunit delta isoform isoform X1 [K00922; EC 2.7.1.153]
- PTEN (105727582): phosphatidylinositol-3,4,5-trisphosphate 3-phosphatase and dual-specificity protein phosphatase PTEN [K01110; EC 3.1.3.16, 3.1.3.48, 3.1.3.67]
- GLS (105710133): glutaminase [K01425; EC 3.5.1.2]
- GLS2 (105715957): glutaminase [K01425; EC 3.5.1.2]
- PGAM2 (105708070): phosphoglycerate mutase 2 [K01834; EC 5.4.2.11]
- PGAM1 (105708153): phosphoglycerate mutase 1 [K01834; EC 5.4.2.11]
- 105709249: phosphoglycerate mutase 1-like [K01834; EC 5.4.2.11]
- 105730475: phosphoglycerate mutase 1-like [K01834; EC 5.4.2.11]
- 110567339: phosphoglycerate mutase 1-like [K01834; EC 5.4.2.11]
- PGAM4 (110569373): LOW QUALITY PROTEIN: phosphoglycerate mutase 4 [K01834; EC 5.4.2.11]
- 135268296: phosphoglycerate mutase 1-like [K01834; EC 5.4.2.11]
- 135269399: phosphoglycerate mutase 1-like [K01834; EC 5.4.2.11]
- 135274854: phosphoglycerate mutase 1 [K01834; EC 5.4.2.11]
- PIK3R3 (105705018): phosphatidylinositol 3-kinase regulatory subunit gamma isoform X1 [K02649]
- PIK3R2 (105711016): phosphatidylinositol 3-kinase regulatory subunit beta isoform X1 [K02649]
- PIK3R1 (105723946): phosphatidylinositol 3-kinase regulatory subunit alpha isoform X1 [K02649]
- HRAS (105719851): (RefSeq) GTPase HRas [K02833]
- NTRK1 (105715426): high affinity nerve growth factor receptor isoform X2 [K03176; EC 2.7.10.1]
- EGFR (105721853): epidermal growth factor receptor [K04361; EC 2.7.10.1]
- 135271862: epidermal growth factor receptor [K04361; EC 2.7.10.1]
- FGFR1 (105733510): fibroblast growth factor receptor 1 [K04362; EC 2.7.10.1]
- PDGFRA (105709286): platelet-derived growth factor receptor alpha [K04363; EC 2.7.10.1]
- RAF1 (105730825): RAF proto-oncogene serine/threonine-protein kinase [K04366; EC 2.7.11.1]
- MAP2K1 (105718717): mitogen-activated protein kinase kinase 1 [K04368; EC 2.7.12.2]
- MAP2K2 (105706136): mitogen-activated protein kinase kinase 2 [K04369; EC 2.7.12.2]
- MAPK3 (105725499): mitogen-activated protein kinase 1/3 [K04371; EC 2.7.11.24]
- MAPK1 (105726903): mitogen-activated protein kinase 1/3 [K04371; EC 2.7.11.24]
- MYC (105716816): Myc proto-oncogene protein [K04377]
- TP53 (105720742): tumor protein p53 [K04451]
- AKT3 (105711102): RAC serine/threonine-protein kinase [K04456; EC 2.7.11.1]
- AKT2 (105723415): RAC serine/threonine-protein kinase [K04456; EC 2.7.11.1]
- AKT1 (105730139): RAC serine/threonine-protein kinase [K04456; EC 2.7.11.1]
- ERBB2 (105717028): receptor tyrosine-protein kinase erbB-2 [K05083; EC 2.7.10.1]
- PDGFRB (105716781): platelet-derived growth factor receptor beta [K05089; EC 2.7.10.1]
- KIT (105709295): proto-oncogene tyrosine-protein kinase Kit [K05091; EC 2.7.10.1]
- FLT3 (105730040): fms-related tyrosine kinase 3 [K05092; EC 2.7.10.1]
- FGFR2 (105717989): fibroblast growth factor receptor 2 [K05093; EC 2.7.10.1]
- FGFR3 (105727156): fibroblast growth factor receptor 3 [K05094; EC 2.7.10.1]
- MET (105720430): proto-oncogene tyrosine-protein kinase Met [K05099; EC 2.7.10.1]
- NTRK3 (105707647): neurotrophic tyrosine kinase, receptor type 3 [K05101; EC 2.7.10.1]
- SLC1A5 (105713015): (RefSeq) neutral amino acid transporter B(0) [K05616]
- MTOR (105731780): (RefSeq) serine/threonine-protein kinase mTOR [K07203; EC 2.7.11.1]
- SLC2A1 (105705048): (RefSeq) solute carrier family 2, facilitated glucose transporter member 1 [K07299]
- 105727033: solute carrier family 2, facilitated glucose transporter member 2 isoform X1 [K07593]
- KRAS (105720562): (RefSeq) GTPase KRas isoform X1 [K07827]
- NRAS (105727008): (RefSeq) GTPase NRas isoform X1 [K07828]
- 105730743: GTPase HRas-like [K07828]
- SLC16A3 (105717454): (RefSeq) monocarboxylate transporter 4 isoform X1 [K08180]
- HIF1A (105708298): hypoxia-inducible factor 1 alpha [K08268]
- SIRT3 (105719837): NAD-dependent protein deacetylase sirtuin 3 [K11413; EC 2.3.1.286]
- SIRT6 (105705835): NAD-dependent protein deacetylase sirtuin 6 [K11416; EC 2.3.1.286]
- PDK1 (105724054): pyruvate dehydrogenase kinase isoform 1 [K12077; EC 2.7.11.2]
- GCK (105708075): hexokinase-4 isoform X1 [K12407; EC 2.7.1.2]
- SLC7A5 (105726566): (RefSeq) large neutral amino acids transporter small subunit 1 [K13780]
- TIGAR (105719721): fructose-2,6-bisphosphatase [K14634; EC 3.1.3.46]
- SCO2 (105704876): protein SCO2 [K23755]

The pathway described above: Central carbon metabolism in cancer - Aotus nancymaae (Ma's night monkey)
KEGG pathway anan05230
Class: Human Diseases > Cancer: overview
